Organism: Paracoccus aestuarii. Proteins placed by automatic annotation (unreviewed entries).

Member: mannonate dehydratase (EC 4.2.1.8). Genes: uxuA (D3P06_02990, A0A419A103)
  D-mannonate = 2-dehydro-3-deoxy-D-gluconate + H2O [RHEA:20097]
Member: glucuronate isomerase (EC 5.3.1.12). Genes: uxaC (D3P06_03065, A0A419A123)
  aldehydo-D-galacturonate = keto-D-tagaturonate [RHEA:27702]
  D-glucuronate = D-fructuronate [RHEA:13049]

Pathway: pentose and glucuronate interconversion (carbohydrate metabolism) in Paracoccus aestuarii.
